Organism: Carpinus fangiana
Source: MapMan bin assignment (PLAZA 5.0)

Genes assigned to this bin (1):
- Cfa015986

MapMan bin: RNA processing > RNA surveillance > mRNA deadenylation-dependent decay > exoribonuclease (SOV)
Identifier: 16.4.2.7
Parent bin: RNA processing > RNA surveillance > mRNA deadenylation-dependent decay
